Organism: Mus musculus (translated from human by orthology)

Regulation collected from pathway and interaction resources:
1. Ar (Androgen receptor) regulates transcription of [this gene product] [HTRIdb; PMID 20610535]

Target: Cmip
Identifier: Q9D486
Protein name: C-Maf-inducing protein